Organism: Delphinapterus leucas. Proteins placed by automatic annotation (unreviewed entries).

Sub-pathway: phosphatidylcholine from phosphocholine
Step 1 of 2: choline-phosphate cytidylyltransferase (EC 2.7.7.15). Genes: PCYT1B (A0A2Y9M377), PCYT1A (A0A2Y9MQ07)
  phosphocholine + CTP + H(+) = CDP-choline + diphosphate [RHEA:18997]

Not placed at a step:
Member: phosphatidylethanolamine N-methyltransferase (EC 2.1.1.17); phosphatidyl-N-methylethanolamine N-methyltransferase (EC 2.1.1.71). Genes: PEMT (A0A2Y9M3P4)
  a 1,2-diacyl-sn-glycero-3-phosphoethanolamine + S-adenosyl-L-methionine = a 1,2-diacyl-sn-glycero-3-phospho-N-methylethanolamine + S-adenosyl-L-homocysteine + H(+) [RHEA:11164]
  a 1,2-diacyl-sn-glycero-3-phospho-N-methylethanolamine + S-adenosyl-L-methionine = a 1,2-diacyl-sn-glycero-3-phospho-N,N-dimethylethanolamine + S-adenosyl-L-homocysteine + H(+) [RHEA:32735]
  a 1,2-diacyl-sn-glycero-3-phospho-N,N-dimethylethanolamine + S-adenosyl-L-methionine = a 1,2-diacyl-sn-glycero-3-phosphocholine + S-adenosyl-L-homocysteine + H(+) [RHEA:32739]
Member: phosphatidylethanolamine N-methyltransferase (EC 2.1.1.17); phosphatidyl-N-methylethanolamine N-methyltransferase (EC 2.1.1.71). Genes: PEMT (A0A2Y9M4M2)
  a 1,2-diacyl-sn-glycero-3-phosphoethanolamine + S-adenosyl-L-methionine = a 1,2-diacyl-sn-glycero-3-phospho-N-methylethanolamine + S-adenosyl-L-homocysteine + H(+) [RHEA:11164]
  a 1,2-diacyl-sn-glycero-3-phospho-N-methylethanolamine + S-adenosyl-L-methionine = a 1,2-diacyl-sn-glycero-3-phospho-N,N-dimethylethanolamine + S-adenosyl-L-homocysteine + H(+) [RHEA:32735]
  a 1,2-diacyl-sn-glycero-3-phospho-N,N-dimethylethanolamine + S-adenosyl-L-methionine = a 1,2-diacyl-sn-glycero-3-phosphocholine + S-adenosyl-L-homocysteine + H(+) [RHEA:32739]
  1,2-di-(9Z,12Z-octadecadienoyl)-sn-glycero-3-phospho-N-methylethanolamine + S-adenosyl-L-methionine = 1,2-di-(9Z,12Z-octadecadienoyl)-sn-glycero-3-phospho-N,N-dimethylethanolamine + S-adenosyl-L-homocysteine + H(+) [RHEA:70743]
  1,2-di-(9Z,12Z,15Z-octadecatrienoyl)-sn-glycero-3-phosphoethanolamine + S-adenosyl-L-methionine = 1,2-di-(9Z,12Z,15Z-octadecatrienoyl)-sn-glycero-3-phospho-N-methylethanolamine + S-adenosyl-L-homocysteine + H(+) [RHEA:70751]
  1-hexadecanoyl-2-(4Z,7Z,10Z,13Z,16Z,19Z-docosahexaenoyl)-sn-glycero-3-phospho-N,N-dimethylethanolamine + S-adenosyl-L-methionine = 1-hexadecanoyl-2-(4Z,7Z,10Z,13Z,16Z,19Z-docosahexaenoyl)-sn-glycero-3-phosphocholine + S-adenosyl-L-homocysteine + H(+) [RHEA:70771]
  1,2-di-(9Z-octadecenoyl)-sn-glycero-3-phospho-N-methylethanolamine + S-adenosyl-L-methionine = 1,2-di-(9Z-octadecenoyl)-sn-glycero-3-phospho-N,N-dimethylethanolamine + S-adenosyl-L-homocysteine + H(+) [RHEA:46112]
  1,2-di-(9Z,12Z-octadecadienoyl)-sn-glycero-3-phospho-N,N-dimethylethanolamine + S-adenosyl-L-methionine = 1,2-di-(9Z,12Z-octadecadienoyl)-sn-glycero-3-phosphocholine + S-adenosyl-L-homocysteine + H(+) [RHEA:70747]
  1-hexadecanoyl-2-(4Z,7Z,10Z,13Z,16Z,19Z-docosahexaenoyl)-sn-glycero-3-phospho-N-methylethanolamine + S-adenosyl-L-methionine = 1-hexadecanoyl-2-(4Z,7Z,10Z,13Z,16Z,19Z-docosahexaenoyl)-sn-glycero-3-phospho-N,N-dimethylethanolamine + S-adenosyl-L-homocysteine + H(+) [RHEA:70767]
  1,2-di-(9Z-octadecenoyl)-sn-glycero-3-phosphoethanolamine + S-adenosyl-L-methionine = 1,2-di-(9Z-octadecenoyl)-sn-glycero-3-phospho-N-methylethanolamine + S-adenosyl-L-homocysteine + H(+) [RHEA:70619]
  1,2-di-(9Z,12Z,15Z-octadecatrienoyl)-sn-glycero-3-phospho-N,N-dimethylethanolamine + S-adenosyl-L-methionine = 1,2-di-(9Z,12Z,15Z-octadecatrienoyl)-sn-glycero-3-phosphocholine + S-adenosyl-L-homocysteine + H(+) [RHEA:70759]
  1-hexadecanoyl-2-(4Z,7Z,10Z,13Z,16Z,19Z-docosahexaenoyl)-sn-glycero-3-phosphoethanolamine + S-adenosyl-L-methionine = 1-hexadecanoyl-2-(4Z,7Z,10Z,13Z,16Z,19Z-docosahexaenoyl)-sn-glycero-3-phospho-N-methylethanolamine + S-adenosyl-L-homocysteine + H(+) [RHEA:70763]
  1,2-di-(9Z,12Z-octadecadienoyl)-sn-glycero-3-phosphoethanolamine + S-adenosyl-L-methionine = 1,2-di-(9Z,12Z-octadecadienoyl)-sn-glycero-3-phospho-N-methylethanolamine + S-adenosyl-L-homocysteine + H(+) [RHEA:70739]
  1,2-di-(9Z,12Z,15Z-octadecatrienoyl)-sn-glycero-3-phospho-N-methylethanolamine + S-adenosyl-L-methionine = 1,2-di-(9Z,12Z,15Z-octadecatrienoyl)-sn-glycero-3-phospho-N,N-dimethylethanolamine + S-adenosyl-L-homocysteine + H(+) [RHEA:70755]
  1,2-di-(9Z-octadecenoyl)-sn-glycero-3-phospho-N,N-dimethylethanolamine + S-adenosyl-L-methionine = 1,2-di-(9Z-octadecenoyl)-sn-glycero-3-phosphocholine + S-adenosyl-L-homocysteine + H(+) [RHEA:70623]
Member: phosphatidylethanolamine N-methyltransferase (EC 2.1.1.17); phosphatidyl-N-methylethanolamine N-methyltransferase (EC 2.1.1.71). Genes: PEMT (A0A2Y9MC40)
  a 1,2-diacyl-sn-glycero-3-phosphoethanolamine + S-adenosyl-L-methionine = a 1,2-diacyl-sn-glycero-3-phospho-N-methylethanolamine + S-adenosyl-L-homocysteine + H(+) [RHEA:11164]
  a 1,2-diacyl-sn-glycero-3-phospho-N,N-dimethylethanolamine + S-adenosyl-L-methionine = a 1,2-diacyl-sn-glycero-3-phosphocholine + S-adenosyl-L-homocysteine + H(+) [RHEA:32739]
  a 1,2-diacyl-sn-glycero-3-phospho-N-methylethanolamine + S-adenosyl-L-methionine = a 1,2-diacyl-sn-glycero-3-phospho-N,N-dimethylethanolamine + S-adenosyl-L-homocysteine + H(+) [RHEA:32735]
  1,2-di-(9Z,12Z-octadecadienoyl)-sn-glycero-3-phosphoethanolamine + S-adenosyl-L-methionine = 1,2-di-(9Z,12Z-octadecadienoyl)-sn-glycero-3-phospho-N-methylethanolamine + S-adenosyl-L-homocysteine + H(+) [RHEA:70739]
  1-hexadecanoyl-2-(4Z,7Z,10Z,13Z,16Z,19Z-docosahexaenoyl)-sn-glycero-3-phosphoethanolamine + S-adenosyl-L-methionine = 1-hexadecanoyl-2-(4Z,7Z,10Z,13Z,16Z,19Z-docosahexaenoyl)-sn-glycero-3-phospho-N-methylethanolamine + S-adenosyl-L-homocysteine + H(+) [RHEA:70763]
  1-hexadecanoyl-2-(4Z,7Z,10Z,13Z,16Z,19Z-docosahexaenoyl)-sn-glycero-3-phospho-N-methylethanolamine + S-adenosyl-L-methionine = 1-hexadecanoyl-2-(4Z,7Z,10Z,13Z,16Z,19Z-docosahexaenoyl)-sn-glycero-3-phospho-N,N-dimethylethanolamine + S-adenosyl-L-homocysteine + H(+) [RHEA:70767]
  1,2-di-(9Z-octadecenoyl)-sn-glycero-3-phosphoethanolamine + S-adenosyl-L-methionine = 1,2-di-(9Z-octadecenoyl)-sn-glycero-3-phospho-N-methylethanolamine + S-adenosyl-L-homocysteine + H(+) [RHEA:70619]
  1,2-di-(9Z,12Z-octadecadienoyl)-sn-glycero-3-phospho-N-methylethanolamine + S-adenosyl-L-methionine = 1,2-di-(9Z,12Z-octadecadienoyl)-sn-glycero-3-phospho-N,N-dimethylethanolamine + S-adenosyl-L-homocysteine + H(+) [RHEA:70743]
  1,2-di-(9Z-octadecenoyl)-sn-glycero-3-phospho-N-methylethanolamine + S-adenosyl-L-methionine = 1,2-di-(9Z-octadecenoyl)-sn-glycero-3-phospho-N,N-dimethylethanolamine + S-adenosyl-L-homocysteine + H(+) [RHEA:46112]
  1-hexadecanoyl-2-(4Z,7Z,10Z,13Z,16Z,19Z-docosahexaenoyl)-sn-glycero-3-phospho-N,N-dimethylethanolamine + S-adenosyl-L-methionine = 1-hexadecanoyl-2-(4Z,7Z,10Z,13Z,16Z,19Z-docosahexaenoyl)-sn-glycero-3-phosphocholine + S-adenosyl-L-homocysteine + H(+) [RHEA:70771]
  1,2-di-(9Z,12Z,15Z-octadecatrienoyl)-sn-glycero-3-phospho-N-methylethanolamine + S-adenosyl-L-methionine = 1,2-di-(9Z,12Z,15Z-octadecatrienoyl)-sn-glycero-3-phospho-N,N-dimethylethanolamine + S-adenosyl-L-homocysteine + H(+) [RHEA:70755]
  1,2-di-(9Z-octadecenoyl)-sn-glycero-3-phospho-N,N-dimethylethanolamine + S-adenosyl-L-methionine = 1,2-di-(9Z-octadecenoyl)-sn-glycero-3-phosphocholine + S-adenosyl-L-homocysteine + H(+) [RHEA:70623]
  1,2-di-(9Z,12Z-octadecadienoyl)-sn-glycero-3-phospho-N,N-dimethylethanolamine + S-adenosyl-L-methionine = 1,2-di-(9Z,12Z-octadecadienoyl)-sn-glycero-3-phosphocholine + S-adenosyl-L-homocysteine + H(+) [RHEA:70747]
  1,2-di-(9Z,12Z,15Z-octadecatrienoyl)-sn-glycero-3-phospho-N,N-dimethylethanolamine + S-adenosyl-L-methionine = 1,2-di-(9Z,12Z,15Z-octadecatrienoyl)-sn-glycero-3-phosphocholine + S-adenosyl-L-homocysteine + H(+) [RHEA:70759]
  1,2-di-(9Z,12Z,15Z-octadecatrienoyl)-sn-glycero-3-phosphoethanolamine + S-adenosyl-L-methionine = 1,2-di-(9Z,12Z,15Z-octadecatrienoyl)-sn-glycero-3-phospho-N-methylethanolamine + S-adenosyl-L-homocysteine + H(+) [RHEA:70751]
Member: phosphatidylethanolamine N-methyltransferase (EC 2.1.1.17); phosphatidyl-N-methylethanolamine N-methyltransferase (EC 2.1.1.71). Genes: PEMT (A0A2Y9M3Q4)
  a 1,2-diacyl-sn-glycero-3-phosphoethanolamine + S-adenosyl-L-methionine = a 1,2-diacyl-sn-glycero-3-phospho-N-methylethanolamine + S-adenosyl-L-homocysteine + H(+) [RHEA:11164]
  a 1,2-diacyl-sn-glycero-3-phospho-N,N-dimethylethanolamine + S-adenosyl-L-methionine = a 1,2-diacyl-sn-glycero-3-phosphocholine + S-adenosyl-L-homocysteine + H(+) [RHEA:32739]
  a 1,2-diacyl-sn-glycero-3-phospho-N-methylethanolamine + S-adenosyl-L-methionine = a 1,2-diacyl-sn-glycero-3-phospho-N,N-dimethylethanolamine + S-adenosyl-L-homocysteine + H(+) [RHEA:32735]
  1,2-di-(9Z,12Z,15Z-octadecatrienoyl)-sn-glycero-3-phospho-N,N-dimethylethanolamine + S-adenosyl-L-methionine = 1,2-di-(9Z,12Z,15Z-octadecatrienoyl)-sn-glycero-3-phosphocholine + S-adenosyl-L-homocysteine + H(+) [RHEA:70759]
  1-hexadecanoyl-2-(4Z,7Z,10Z,13Z,16Z,19Z-docosahexaenoyl)-sn-glycero-3-phosphoethanolamine + S-adenosyl-L-methionine = 1-hexadecanoyl-2-(4Z,7Z,10Z,13Z,16Z,19Z-docosahexaenoyl)-sn-glycero-3-phospho-N-methylethanolamine + S-adenosyl-L-homocysteine + H(+) [RHEA:70763]
  1,2-di-(9Z,12Z-octadecadienoyl)-sn-glycero-3-phosphoethanolamine + S-adenosyl-L-methionine = 1,2-di-(9Z,12Z-octadecadienoyl)-sn-glycero-3-phospho-N-methylethanolamine + S-adenosyl-L-homocysteine + H(+) [RHEA:70739]
  1,2-di-(9Z,12Z-octadecadienoyl)-sn-glycero-3-phospho-N-methylethanolamine + S-adenosyl-L-methionine = 1,2-di-(9Z,12Z-octadecadienoyl)-sn-glycero-3-phospho-N,N-dimethylethanolamine + S-adenosyl-L-homocysteine + H(+) [RHEA:70743]
  1,2-di-(9Z-octadecenoyl)-sn-glycero-3-phospho-N-methylethanolamine + S-adenosyl-L-methionine = 1,2-di-(9Z-octadecenoyl)-sn-glycero-3-phospho-N,N-dimethylethanolamine + S-adenosyl-L-homocysteine + H(+) [RHEA:46112]
  1,2-di-(9Z-octadecenoyl)-sn-glycero-3-phosphoethanolamine + S-adenosyl-L-methionine = 1,2-di-(9Z-octadecenoyl)-sn-glycero-3-phospho-N-methylethanolamine + S-adenosyl-L-homocysteine + H(+) [RHEA:70619]
  1-hexadecanoyl-2-(4Z,7Z,10Z,13Z,16Z,19Z-docosahexaenoyl)-sn-glycero-3-phospho-N,N-dimethylethanolamine + S-adenosyl-L-methionine = 1-hexadecanoyl-2-(4Z,7Z,10Z,13Z,16Z,19Z-docosahexaenoyl)-sn-glycero-3-phosphocholine + S-adenosyl-L-homocysteine + H(+) [RHEA:70771]
  1,2-di-(9Z-octadecenoyl)-sn-glycero-3-phospho-N,N-dimethylethanolamine + S-adenosyl-L-methionine = 1,2-di-(9Z-octadecenoyl)-sn-glycero-3-phosphocholine + S-adenosyl-L-homocysteine + H(+) [RHEA:70623]
  1-hexadecanoyl-2-(4Z,7Z,10Z,13Z,16Z,19Z-docosahexaenoyl)-sn-glycero-3-phospho-N-methylethanolamine + S-adenosyl-L-methionine = 1-hexadecanoyl-2-(4Z,7Z,10Z,13Z,16Z,19Z-docosahexaenoyl)-sn-glycero-3-phospho-N,N-dimethylethanolamine + S-adenosyl-L-homocysteine + H(+) [RHEA:70767]
  1,2-di-(9Z,12Z,15Z-octadecatrienoyl)-sn-glycero-3-phospho-N-methylethanolamine + S-adenosyl-L-methionine = 1,2-di-(9Z,12Z,15Z-octadecatrienoyl)-sn-glycero-3-phospho-N,N-dimethylethanolamine + S-adenosyl-L-homocysteine + H(+) [RHEA:70755]
  1,2-di-(9Z,12Z,15Z-octadecatrienoyl)-sn-glycero-3-phosphoethanolamine + S-adenosyl-L-methionine = 1,2-di-(9Z,12Z,15Z-octadecatrienoyl)-sn-glycero-3-phospho-N-methylethanolamine + S-adenosyl-L-homocysteine + H(+) [RHEA:70751]
  1,2-di-(9Z,12Z-octadecadienoyl)-sn-glycero-3-phospho-N,N-dimethylethanolamine + S-adenosyl-L-methionine = 1,2-di-(9Z,12Z-octadecadienoyl)-sn-glycero-3-phosphocholine + S-adenosyl-L-homocysteine + H(+) [RHEA:70747]

Pathway: phosphatidylcholine biosynthesis (phospholipid metabolism) in Delphinapterus leucas.
